RNA processing > pre-mRNA splicing > U2-type-intron-specific major spliceosome > U2 small nuclear ribonucleoprotein particle (snRNP) > pre-mRNA splicing factor (PHF5)
Sequoiadendron giganteum, MapMan bin assignment (PLAZA 5.0)

Identifier: 16.2.1.2.5
Parent bin: RNA processing > pre-mRNA splicing > U2-type-intron-specific major spliceosome > U2 small nuclear ribonucleoprotein particle (snRNP)

Genes assigned to this bin (1):
- SEGI_00332
